Acetyl-CoA biosynthesis in Propioniciclava flava

Class: Metabolic intermediate biosynthesis. Proteins placed by automatic annotation (unreviewed entries).

Sub-pathway: acetyl-CoA from acetate
Step 1 of 2: acetate kinase (EC 2.7.2.1). Genes: ackA (C1706_12010, A0A4Q2EFH5)
  acetate + ATP = acetyl phosphate + ADP [RHEA:11352]
Step 2 of 2: phosphate acetyltransferase (EC 2.3.1.8). Genes: C1706_12015 (A0A4Q2ED76)
  acetyl-CoA + phosphate = acetyl phosphate + CoA [RHEA:19521]
